# Cysteine and methionine metabolism - Stenotrophomonas oahuensis
KEGG pathway sou00270
Organism: Stenotrophomonas oahuensis (Prokaryotes > Bacteria > other Gammaproteobacteria > Stenotrophomonas)
Derived from the reference map by orthology, which does not show that the pathway is active here.
Class: Metabolism > Amino acid metabolism

Methionine salvage pathway (module M00034, complete in this genome)
Step 1: L-Methionine => S-Adenosyl-L-methionine. Orthophosphate + Diphosphate + S-Adenosyl-L-methionine <=> ATP + L-Methionine + H2O (R00177, EC 2.5.1.6). Catalysed by S-adenosylmethionine synthetase: metK (PDM29_10905).
Step 2: S-Adenosyl-L-methionine => S-Adenosylmethioninamine. S-Adenosyl-L-methionine + H+ <=> S-Adenosylmethioninamine + CO2 (R00178, EC 4.1.1.50). Catalysed by S-adenosylmethionine decarboxylase: speD (PDM29_05385).
Step 3: S-Adenosylmethioninamine => 5'-Methylthioadenosine. S-Adenosylmethioninamine + Putrescine <=> 5'-Methylthioadenosine + Spermidine (R01920, EC 2.5.1.16). Catalysed by spermidine synthase: speE (PDM29_05670).
Step 4: 5'-Methylthioadenosine => 5-Methylthio-D-ribose. Reaction R01401. No gene is listed for this step.
Step 5: 5-Methylthio-D-ribose => S-Methyl-5-thio-D-ribose 1-phosphate. Reaction R04143. No gene is listed for this step.
- Alternative to steps 4-5: 5'-Methylthioadenosine => S-Methyl-5-thio-D-ribose 1-phosphate. 5'-Methylthioadenosine + Orthophosphate <=> Adenine + S-Methyl-5-thio-D-ribose 1-phosphate (R01402, EC 2.4.2.28). Catalysed by purine-nucleoside/S-methyl-5'-thioadenosine phosphorylase / adenosine deaminase: pgeF (PDM29_02660).
Step 6: S-Methyl-5-thio-D-ribose 1-phosphate <=> S-Methyl-5-thio-D-ribulose 1-phosphate (R04420, EC 5.3.1.23). Catalysed by methylthioribose-1-phosphate isomerase: mtnA (PDM29_20005).
Step 7: S-Methyl-5-thio-D-ribulose 1-phosphate => 2,3-Diketo-5-methylthiopentyl-1-phosphate. S-Methyl-5-thio-D-ribulose 1-phosphate <=> 2,3-Diketo-5-methylthiopentyl-1-phosphate + H2O (R07392, EC 4.2.1.109). Catalysed by methylthioribulose-1-phosphate dehydratase: PDM29_16095.
Step 8: 2,3-Diketo-5-methylthiopentyl-1-phosphate => 2-Hydroxy-3-keto-5-methylthiopentenyl-1-phosphate. Reaction R07393. No gene is listed for this step.
Step 9: 2-Hydroxy-3-keto-5-methylthiopentenyl-1-phosphate => 1,2-Dihydroxy-5-(methylthio)pent-1-en-3-one. Reaction R07394. No gene is listed for this step.
- Alternative to steps 8-9: 2,3-Diketo-5-methylthiopentyl-1-phosphate => 1,2-Dihydroxy-5-(methylthio)pent-1-en-3-one. 2,3-Diketo-5-methylthiopentyl-1-phosphate + H2O <=> 1,2-Dihydroxy-5-(methylthio)pent-1-en-3-one + Orthophosphate (R07395, EC 3.1.3.77). Catalysed by enolase-phosphatase E1: mtnC (PDM29_16085).
Step 10: 1,2-Dihydroxy-5-(methylthio)pent-1-en-3-one => 4-Methylthio-2-oxobutanoic acid. 1,2-Dihydroxy-5-(methylthio)pent-1-en-3-one + Oxygen <=> 4-Methylthio-2-oxobutanoic acid + Formate (R07364, EC 1.13.11.54). Catalysed by 1,2-dihydroxy-3-keto-5-methylthiopentene dioxygenase: PDM29_16090.
Step 11: 4-Methylthio-2-oxobutanoic acid => L-Methionine. 4-Methylthio-2-oxobutanoic acid + L-Glutamate <=> L-Methionine + 2-Oxoglutarate (R07396, EC 2.6.1.57). Catalysed by aromatic-amino-acid transaminase: PDM29_07295.

Methionine degradation (module M00035, complete in this genome)
Step 1: L-Methionine => S-Adenosyl-L-methionine. Reaction R00177 (metK), as in step 1 of module M00034.
Step 2: S-Adenosyl-L-methionine => S-Adenosyl-L-homocysteine. S-Adenosyl-L-methionine + DNA cytosine <=> S-Adenosyl-L-homocysteine + 5-Methylcytosine in DNA (R04858, EC 2.1.1.37). Catalysed by DNA (cytosine-5)-methyltransferase 1: dcm (PDM29_00710), dcm (PDM29_09575), PDM29_09745.
Step 3: S-Adenosyl-L-homocysteine => L-Homocysteine. S-Adenosyl-L-homocysteine + H2O <=> Adenosine + L-Homocysteine (R00192, EC 3.13.2.1). Catalysed by adenosylhomocysteinase: ahcY (PDM29_10880).
Step 4: L-Serine + L-Homocysteine => L-Cystathionine. L-Serine + L-Homocysteine <=> L-Cystathionine + H2O (R01290, EC 4.2.1.22). Catalysed by cystathionine beta-synthase: PDM29_10230.

Methionine biosynthesis, aspartate => homoserine => methionine (module M00017, partly present)
Step 1: L-Aspartate => 4-Phospho-L-aspartate. ATP + L-Aspartate <=> ADP + 4-Phospho-L-aspartate (R00480, EC 2.7.2.4). Catalysed by bifunctional aspartokinase / homoserine dehydrogenase 1: thrA (PDM29_15955); bifunctional diaminopimelate decarboxylase / aspartate kinase: PDM29_12645.
Step 2: 4-Phospho-L-aspartate => L-Aspartate 4-semialdehyde. L-Aspartate 4-semialdehyde + Orthophosphate + NADP+ <=> 4-Phospho-L-aspartate + NADPH + H+ (R02291, EC 1.2.1.11). Catalysed by aspartate-semialdehyde dehydrogenase: PDM29_01010.
Step 3: L-Aspartate 4-semialdehyde <=> L-Homoserine. L-Homoserine + NAD+ <=> L-Aspartate 4-semialdehyde + NADH + H+ (R01773, EC 1.1.1.3). Catalysed by homoserine dehydrogenase: PDM29_02130; bifunctional aspartokinase / homoserine dehydrogenase 1: thrA. Alternatively: L-Homoserine + NADP+ <=> L-Aspartate 4-semialdehyde + NADPH + H+ (R01775, EC 1.1.1.3). Catalysed by homoserine dehydrogenase: PDM29_02130; bifunctional aspartokinase / homoserine dehydrogenase 1: thrA.
Step 4: L-Homoserine <=> O-Succinyl-L-homoserine. Succinyl-CoA + L-Homoserine <=> CoA + O-Succinyl-L-homoserine (R01777, EC 2.3.1.46). Catalysed by homoserine O-acetyltransferase/O-succinyltransferase: PDM29_02140, PDM29_20610.
Step 5: O-Succinyl-L-homoserine => L-Cystathionine. O-Succinyl-L-homoserine + L-Cysteine <=> L-Cystathionine + Succinate (R03260, EC 2.5.1.48). Catalysed by cystathionine gamma-synthase: PDM29_02135.
Step 6: From the product of step 3: L-Homoserine => O-Phospho-L-homoserine. ATP + L-Homoserine <=> ADP + O-Phospho-L-homoserine (R01771, EC 2.7.1.39). Catalysed by homoserine kinase: PDM29_15960.
Step 7: O-Phospho-L-homoserine => L-Cystathionine. Reaction R13363. No gene is listed for this step.
Step 8: L-Cystathionine => L-Homocysteine. Reaction R01286. No gene is listed for this step.
Step 9: L-Homocysteine => L-Methionine. 5-Methyltetrahydrofolate + L-Homocysteine <=> Tetrahydrofolate + L-Methionine (R00946, EC 2.1.1.13). Catalysed by 5-methyltetrahydrofolate--homocysteine methyltransferase: PDM29_20175, metH (PDM29_20180). Alternatively: 5-Methyltetrahydropteroyltri-L-glutamate + L-Homocysteine <=> Tetrahydropteroyltri-L-glutamate + L-Methionine (R04405, EC 2.1.1.14). Catalysed by 5-methyltetrahydropteroyltriglutamate--homocysteine methyltransferase: metE (PDM29_08620), PDM29_17745.

Further reactions
- L-Cystathionine <=> L-Cysteine. L-Cystathionine + H2O <=> L-Cysteine + Ammonia + 2-Oxobutanoate (R01001, EC 4.4.1.1). Catalysed by cystathionine gamma-lyase: PDM29_10235.
- O-Acetyl-L-serine + Hydrogen sulfide => L-Cysteine. O-Acetyl-L-serine + Hydrogen sulfide <=> L-Cysteine + Acetate (R00897, EC 2.5.1.47). Catalysed by cysteine synthase: cysK (PDM29_02965), PDM29_04285.
- 5'-Methylthioadenosine => 5'-S-Methyl-5'-thioinosine. 5'-Methylthioadenosine + H2O <=> 5'-S-Methyl-5'-thioinosine + Ammonia (R09660, EC 3.5.4.31). Catalysed by 5-methylthioadenosine/S-adenosylhomocysteine deaminase: PDM29_00135.
- 5'-S-Methyl-5'-thioinosine => S-Methyl-5-thio-D-ribose 1-phosphate. 5'-S-Methyl-5'-thioinosine + Orthophosphate <=> Hypoxanthine + S-Methyl-5-thio-D-ribose 1-phosphate (R09668, EC 2.4.2.44). Catalysed by 5'-methylthioinosine phosphorylase: PDM29_01700.
- 1,2-Dihydroxy-5-(methylthio)pent-1-en-3-one => 3-(Methylthio)propanoate. 1,2-Dihydroxy-5-(methylthio)pent-1-en-3-one + Oxygen <=> 3-(Methylthio)propanoate + Formate + CO (R07363, EC 1.13.11.53). Catalysed by 1,2-dihydroxy-3-keto-5-methylthiopentene dioxygenase: PDM29_16090.
- S-Inosyl-L-homocysteine => S-Adenosyl-L-homocysteine. S-Adenosyl-L-homocysteine + H2O <=> S-Inosyl-L-homocysteine + Ammonia (R00193, EC 3.5.4.28). Catalysed by 5-methylthioadenosine/S-adenosylhomocysteine deaminase: PDM29_00135.
- L-Homoserine => O-Acetyl-L-homoserine. Acetyl-CoA + L-Homoserine <=> CoA + O-Acetyl-L-homoserine (R01776, EC 2.3.1.31). Catalysed by homoserine O-acetyltransferase/O-succinyltransferase: PDM29_02140, PDM29_20610.
- O-Acetyl-L-homoserine => L-Homocysteine. O-Acetyl-L-homoserine + Thiosulfate + Thioredoxin + H+ <=> L-Homocysteine + Sulfite + Thioredoxin disulfide + Acetate (R02026). Catalysed by cystathionine gamma-synthase: PDM29_02135.
- O-Acetyl-L-homoserine => L-Cystathionine. O-Acetyl-L-homoserine + L-Cysteine <=> L-Cystathionine + Acetate (R03217, EC 2.5.1.48). Catalysed by cystathionine gamma-synthase: PDM29_02135.
- O-Succinyl-L-homoserine => 2-Oxobutanoate. O-Succinyl-L-homoserine + H2O <=> 2-Oxobutanoate + Succinate + Ammonia (R00999, EC 2.5.1.48). Catalysed by cystathionine gamma-synthase: PDM29_02135.
- 2-Oxobutanoate <=> (S)-2-Aminobutanoate. (S)-2-Aminobutanoate + 2-Oxoglutarate <=> 2-Oxobutanoate + L-Glutamate (R10991, EC 2.6.1.42). Catalysed by branched-chain amino acid aminotransferase: PDM29_11300.
- (S)-2-Aminobutanoate => gamma-L-Glutamyl-L-2-aminobutyrate. ATP + L-Glutamate + (S)-2-Aminobutanoate <=> ADP + Orthophosphate + gamma-L-Glutamyl-L-2-aminobutyrate (R10993, EC 6.3.2.2). Catalysed by glutamate---cysteine ligase: PDM29_03855.
- gamma-L-Glutamyl-L-2-aminobutyrate => Ophthalmate. ATP + gamma-L-Glutamyl-L-2-aminobutyrate + Glycine <=> ADP + Orthophosphate + Ophthalmate (R10994, EC 6.3.2.3). Catalysed by glutathione synthase: gshB (PDM29_02315).
- O-Succinyl-L-homoserine => L-Homocysteine. O-Succinyl-L-homoserine + Hydrogen sulfide <=> L-Homocysteine + Succinate (R01288, EC 2.5.1.48). Catalysed by cystathionine gamma-synthase: PDM29_02135.
- L-Cysteine <=> Pyruvate. L-Cysteine + H2O <=> Hydrogen sulfide + Pyruvate + Ammonia (R00782, EC 4.4.1.1). Catalysed by cystathionine gamma-lyase: PDM29_10235.
- Mercaptopyruvate => Pyruvate. Mercaptopyruvate + Thioredoxin <=> Hydrogen sulfide + Pyruvate + Thioredoxin disulfide (R03105, EC 2.8.1.2). Catalysed by thiosulfate/3-mercaptopyruvate sulfurtransferase: PDM29_14180.
- L-Cystine => Thiocysteine. L-Cystine + H2O <=> Pyruvate + Ammonia + Thiocysteine (R02408, EC 4.4.1.1). Catalysed by cystathionine gamma-lyase: PDM29_10235.
- L-Serine => Dehydroalanine. L-Serine <=> Dehydroalanine + H2O (R00590, EC 4.3.1.17). Catalysed by L-serine dehydratase: PDM29_02120.
- O-Phospho-L-serine <=> 3-Phosphonooxypyruvate. O-Phospho-L-serine + 2-Oxoglutarate <=> 3-Phosphonooxypyruvate + L-Glutamate (R04173, EC 2.6.1.52). Catalysed by phosphoserine aminotransferase: serC (PDM29_19855).
- 3-Phosphonooxypyruvate <=> 3-Phospho-D-glycerate. 3-Phospho-D-glycerate + NAD+ <=> 3-Phosphonooxypyruvate + NADH + H+ (R01513, EC 1.1.1.95). Catalysed by D-3-phosphoglycerate dehydrogenase / 2-oxoglutarate reductase: serA (PDM29_16115).
- O-Phospho-L-serine => L-Cysteine. O-Phospho-L-serine + Hydrogen sulfide <=> L-Cysteine + Orthophosphate (R07274, EC 2.5.1.47). Catalysed by cysteine synthase: cysK, PDM29_04285.
- L-Methionine S-oxide => L-Methionine. L-Methionine + Thioredoxin disulfide + H2O <=> L-Methionine S-oxide + Thioredoxin (R02025, EC 1.8.4.14). Catalysed by L-methionine (R)-S-oxide reductase: PDM29_10110.
- (2R)-3-Sulfolactate <=> 3-Sulfopyruvate. (2R)-3-Sulfolactate + NAD+ <=> 3-Sulfopyruvate + NADH + H+ (R07136, EC 1.1.1.37). Catalysed by malate dehydrogenase: PDM29_11660.

Modules complete in this genome
- Methionine degradation (M00035)
- Methionine salvage pathway (M00034)
- Cysteine biosynthesis, homocysteine + serine => cysteine (M00338)
